External stimuli response > salinity
Solanum tuberosum, MapMan bin assignment (Mercator4 v7, UniTato)

Identifier: 26.7
Parent bin: External stimuli response
Child terms with annotated genes: 26 > 7 > 1 (10); External stimuli response > salinity > gibberellin-abscisic acid signalling pathways crosstalk (4)

26 > 7 > 1 (10):
- Soltu.DM.01G000050
- Soltu.DM.02G026650
- Soltu.DM.03G022500
- Soltu.DM.03G026760
- Soltu.DM.04G012030
- Soltu.DM.04G031510
- Soltu.DM.06G013800
- Soltu.DM.06G031480
- Soltu.DM.08G013470
- Soltu.DM.12G026670

External stimuli response > salinity > gibberellin-abscisic acid signalling pathways crosstalk (4):
Soltu.DM.05G017250, Soltu.DM.07G014970, Soltu.DM.11G002330, Soltu.DM.12G023780
